Solute transport > carrier-mediated transport > TOC superfamily
Spirodela polyrhiza, MapMan bin assignment (MapMan store resource 545)

Identifier: 24.2.6
Parent bin: Solute transport > carrier-mediated transport
Child terms with annotated genes: Solute transport > carrier-mediated transport > TOC superfamily > sugar efflux transporter (SWEET) (8); Solute transport > carrier-mediated transport > TOC superfamily > transport protein (TSUP) (6); Solute transport > carrier-mediated transport > TOC superfamily > transport protein (NiCoT) (1)

Solute transport > carrier-mediated transport > TOC superfamily > sugar efflux transporter (SWEET) (8):
spipo0g0014500, spipo0g0112200, spipo18g0015600, spipo19g0019200, spipo25g0000900, spipo26g0025500, spipo4g0059100, spipo4g0094000

Solute transport > carrier-mediated transport > TOC superfamily > transport protein (TSUP) (6):
spipo14g0018900, spipo14g0053800, spipo24g0002500, spipo2g0103600, spipo3g0102300, spipo8g0010300

Solute transport > carrier-mediated transport > TOC superfamily > transport protein (NiCoT) (1):
- spipo16g0018800
